# RNA processing > pre-mRNA splicing > spliceosome-associated non-snRNP MOS4-associated complex (MAC) > core components > component MAC3

Organism: Calamus simplicifolius
Source: MapMan bin assignment (PLAZA 5.0)

Genes assigned to this bin (3):
- CALSI_Maker00019050
- CALSI_Maker00025478
- CALSI_Maker00040798

Identifier: 16.2.5.1.4
Parent bin: RNA processing > pre-mRNA splicing > spliceosome-associated non-snRNP MOS4-associated complex (MAC) > core components
